Organism: Utricularia gibba
Source: MapMan bin assignment (PLAZA 5.0)

Component STN1 (1):
unitig_0.g135

Component TEN1 (1):
unitig_46.g18696

Component CTC1 (2):
unitig_19.g30005 unitig_8.g5014

MapMan bin: Cell cycle organisation > DNA replication > telomere replication > telomere integrity maintenance complex
Identifier: 13.2.5.2
Parent bin: Cell cycle organisation > DNA replication > telomere replication
Child terms with annotated genes: Cell cycle organisation > DNA replication > telomere replication > telomere integrity maintenance complex > component STN1 (1); Cell cycle organisation > DNA replication > telomere replication > telomere integrity maintenance complex > component TEN1 (1); Cell cycle organisation > DNA replication > telomere replication > telomere integrity maintenance complex > component CTC1 (2)
